Ribosome 50S subunit in Reichenbachiella BKB1-1

Genome GCF_025502585.1 (Bacteroidota); 32 of 33 orthologous groups present.

- RplA, Ribosomal protein L1 (COG0081): N6H18_RS02485 (WP_262310261.1, 232 aa)
- RplB, Ribosomal protein L2 (COG0090): N6H18_RS02420 (WP_262310249.1, 273 aa)
- RplC, Ribosomal protein L3 (COG0087): N6H18_RS02435 (WP_262310252.1, 210 aa)
- RplD, Ribosomal protein L4 (COG0088): N6H18_RS02430 (WP_262310251.1, 209 aa)
- RplE, Ribosomal protein L5 (COG0094): N6H18_RS02375 (WP_262310240.1, 185 aa)
- RplF, Ribosomal protein L6P/L9E (COG0097): N6H18_RS02360 (WP_262310237.1, 183 aa)
- RplI, Ribosomal protein L9 (COG0359): N6H18_RS13290 (WP_262308762.1, 147 aa)
- RplJ, Ribosomal protein L10 (COG0244): N6H18_RS02480 (WP_262310260.1, 176 aa)
- RplK, Ribosomal protein L11 (COG0080): N6H18_RS02490 (WP_262310262.1, 147 aa)
- RplL, Ribosomal protein L7/L12 (COG0222): N6H18_RS02475 (WP_262310259.1, 126 aa)
- RplM, Ribosomal protein L13 (COG0102): N6H18_RS01130 (WP_262310009.1, 147 aa)
- RplN, Ribosomal protein L14 (COG0093): N6H18_RS02385 (WP_262310242.1, 122 aa)
- RplO, Ribosomal protein L15 (COG0200): N6H18_RS02340 (WP_262310233.1, 148 aa)
- RplP, Ribosomal protein L16/L10AE (COG0197): N6H18_RS02400 (WP_262310245.1, 139 aa)
- RplQ, Ribosomal protein L17 (COG0203): N6H18_RS02300 (WP_262310227.1, 184 aa)
- RplR, Ribosomal protein L18 (COG0256): N6H18_RS02355 (WP_262310236.1, 115 aa)
- RplS, Ribosomal protein L19 (COG0335): N6H18_RS04050 (WP_262310554.1, 117 aa)
- RplT, Ribosomal protein L20 (COG0292): N6H18_RS13140 (WP_262308732.1, 114 aa)
- RplU, Ribosomal protein L21 (COG0261): N6H18_RS09245 (WP_262311554.1, 102 aa)
- RplV, Ribosomal protein L22 (COG0091): N6H18_RS02410 (WP_262310247.1, 129 aa)
- RplW, Ribosomal protein L23 (COG0089): N6H18_RS02425 (WP_262310250.1, 95 aa)
- RplX, Ribosomal protein L24 (COG0198): N6H18_RS02380 (WP_262310241.1, 106 aa)
- RplY, Ribosomal protein L25 (general stress protein Ctc) (COG1825): N6H18_RS12545 (WP_262308619.1, 197 aa)
- RpmA, Ribosomal protein L27 (COG0211): N6H18_RS09250 (WP_262311555.1, 84 aa)
- RpmB, Ribosomal protein L28 (COG0227): N6H18_RS08925 (WP_262311491.1, 79 aa)
- RpmD, Ribosomal protein L30/L7E (COG1841): N6H18_RS02345 (WP_262310234.1, 59 aa)
- RpmE, Ribosomal protein L31 (COG0254): N6H18_RS05150 (WP_262310766.1, 81 aa)
- RpmF, Ribosomal protein L32 (COG0333): N6H18_RS09650 (WP_262308065.1, 63 aa)
- RpmG, Ribosomal protein L33 (COG0267): N6H18_RS08930 (WP_262311492.1, 60 aa)
- RpmH, Ribosomal protein L34 (COG0230): N6H18_RS08120 (WP_262311335.1, 52 aa)
- RpmI, Ribosomal protein L35 (COG0291): N6H18_RS13135 (WP_262308731.1, 64 aa)
- RpmJ, Ribosomal protein L36 (COG0257): N6H18_RS02325 (WP_099599727.1, 38 aa)
Not found in this genome: RpmC (COG0255)
